EMBL GEMs Cnuibacter physcomitrellae XA T: Transport
Organism: Cnuibacter physcomitrellae XA T
85 reactions and 77 genes.
The model file names no subsystems; reactions are grouped by the subsystem or pathway that their identifiers have in BiGG, VMH, KEGG or MetaCyc, so a group may be only a fragment of its pathway.

1. 2 Phosphoglycolate transport inout via proton symport (2PGLYCt6)
   H+ [extracellular space] + 2-Phosphoglycolate [extracellular space] ⇌ 2-Phosphoglycolate [cytosol] + H+ [cytosol]

2. 5 Methylthio D ribose transport inout via proton symport (5MTRt2)
   5-Methylthio-D-ribose [extracellular space] + H+ [extracellular space] ⇌ 5-Methylthio-D-ribose [cytosol] + H+ [cytosol]

3. L arabinitol transport via passive diffusion (ABTt_1)
   L Arabinitol [extracellular space] ⇌ L Arabinitol [cytosol]

4. ACYSBMNt
   Acetyl-cystine-bimane [cytosol] ⇌ Acetyl-cystine-bimane [extracellular space]

5. L-arabinose transport via proton symport (ARBt2r)
   L-Arabinose [extracellular space] + H+ [extracellular space] ⇌ L-Arabinose [cytosol] + H+ [cytosol]
   Genes: WP_085019964.1

6. Arbutin transport via PEPPyr PTS (ARBTpts)
   Phosphoenolpyruvate [cytosol] + Arbutin [extracellular space] → Arbutin 6-phosphate [cytosol] + Pyruvate [cytosol]

7. L asparagine reversible transport via proton symport (ASNt2r)
   L-Asparagine [extracellular space] + H+ [extracellular space] ⇌ L-Asparagine [cytosol] + H+ [cytosol]
   Genes: WP_085020071.1

8. BMNt
   Bimane [cytosol] ⇌ Bimane [extracellular space]

9. Butanesulfonate transport via ABC system (BUTSabc)
   ATP [cytosol] + H2O [cytosol] + Butanesulfonate [extracellular space] → ADP [cytosol] + H+ [cytosol] + Phosphate [cytosol] + Butanesulfonate [cytosol]

10. Cadmium transport out via ABC system (CD2abc1), EC 3.6.3.46
   ATP [cytosol] + Cadmium [cytosol] + H2O [cytosol] → ADP [cytosol] + H+ [cytosol] + Phosphate [cytosol] + Cadmium [extracellular space]
   Genes: WP_085021851.1

11. Cadminum transport out via antiport (CD2t4)
   Cadmium [cytosol] + H+ [extracellular space] + Potassium [extracellular space] → H+ [cytosol] + Potassium [cytosol] + Cadmium [extracellular space]
   Genes: WP_085019777.1

12. Choline transport via ABC system (CHLabc)
   ATP [cytosol] + H2O [cytosol] + Choline [extracellular space] → ADP [cytosol] + Choline [cytosol] + H+ [cytosol] + Phosphate [cytosol]
   Genes: WP_085019058.1 and WP_085019059.1 and WP_085019060.1 and WP_085019061.1

13. Citrate transport in via Mg complex (CITt10)
   Citrate [extracellular space] + H+ [extracellular space] + Magnesium [extracellular space] → Citrate [cytosol] + H+ [cytosol] + Magnesium [cytosol]
   Genes: WP_085020970.1

14. Citrate transport in via Mn complex (CITt11)
   Citrate [extracellular space] + H+ [extracellular space] + Mn2+ [extracellular space] → Citrate [cytosol] + H+ [cytosol] + Mn2+ [cytosol]
   Genes: WP_085020970.1

15. Citrate transport in via Ni complex (CITt12)
   Citrate [extracellular space] + H+ [extracellular space] + Nickel [extracellular space] → Citrate [cytosol] + H+ [cytosol] + Nickel [cytosol]
   Genes: WP_085020970.1

16. Chloride transport via proton antiport (2:1) (periplasm) (CLt3r_2)
   H+ [cytosol] + 2 Chloride [extracellular space] ⇌ 2 Chloride [cytosol] + H+ [extracellular space]

17. L-carnitine transport via ABC system (CRNabc)
   ATP [cytosol] + H2O [cytosol] + L-Carnitine [extracellular space] → ADP [cytosol] + L-Carnitine [cytosol] + H+ [cytosol] + Phosphate [cytosol]
   Genes: WP_085019058.1 and WP_085019059.1 and WP_085019060.1 and WP_085019061.1

18. Cytidine transport in via proton symport (CYTDt2)
   Cytidine [extracellular space] + H+ [extracellular space] → Cytidine [cytosol] + H+ [cytosol]

19. Diacetyl transport out via proton antiport (DACTt3)
   H+ [extracellular space] + Diacetyl [cytosol] → H+ [cytosol] + Diacetyl [extracellular space]

20. Dodecanoate transport via proton symport (DDCAt2pp)
   Dodecanoate (n-C12:0) [periplasm] + H+ [periplasm] → Dodecanoate (n-C12:0) [cytosol] + H+ [cytosol]
   Genes: WP_085020253.1

21. Dextrin transport in via proton symport (DEXTRINt2)
   H+ [extracellular space] + Dextrin [extracellular space] → H+ [cytosol] + Dextrin [cytosol]

22. Ferric iron uptake, plasma membrane (FE3t)
   Fe3+ [extracellular space] → Fe3+ [cytosol]
   Genes: WP_085019849.1 and WP_085019850.1 and WP_085021726.1

23. Iron  III  dicitrate transport via ABC system (FEDCabc)
   ATP [cytosol] + H2O [cytosol] + 2 Citrate [extracellular space] + Fe3+ [extracellular space] → ADP [cytosol] + 2 Citrate [cytosol] + Fe3+ [cytosol] + H+ [cytosol] + Phosphate [cytosol]
   Genes: WP_085017659.1 and WP_085019818.1 and WP_085021465.1

24. D-fructose transport in via proton symport (periplasm) (FRUt3)
   D-Fructose [periplasm] + H+ [periplasm] → D-Fructose [cytosol] + H+ [cytosol]
   Genes: WP_085021376.1

25. Fumarate reversible transport via symport (FUMt2r)
   Fumarate [extracellular space] + H+ [extracellular space] ⇌ Fumarate [cytosol] + H+ [cytosol]
   Genes: WP_085018154.1

26. D galactose transport in via proton symport (GALt2)
   D-Galactose [extracellular space] + H+ [extracellular space] → D-Galactose [cytosol] + H+ [cytosol]
   Genes: WP_085019964.1

27. D-glucose transport via ABC system (GLCabc), EC 3.6.3.17
   ATP [cytosol] + H2O [cytosol] + D-Glucose [extracellular space] → ADP [cytosol] + D-Glucose [cytosol] + H+ [cytosol] + Phosphate [cytosol]
   Genes: WP_085017672.1 and WP_085018817.1 and WP_085018856.1

28. D-glucuronate transport via proton symport, reversible (GLCURt2r)
   D-Glucuronate [extracellular space] + H+ [extracellular space] ⇌ D-Glucuronate [cytosol] + H+ [cytosol]

29. Glucan transport via ATP transporter (GLUCAN2abc)
   ATP [cytosol] + H2O [cytosol] + Beta-1,3/1,4-glucan (Barley, n=6, Glc beta1->3,4 Glc) [extracellular space] → ADP [cytosol] + H+ [cytosol] + Phosphate [cytosol] + Beta-1,3/1,4-glucan (Barley, n=6, Glc beta1->3,4 Glc) [cytosol]

30. Glucan transport via ATP transporter (GLUCANabc)
   ATP [cytosol] + H2O [cytosol] + Beta-1,3/1,4-glucan (Barley, n=4, Glc beta1->3,4 Glc) [extracellular space] → ADP [cytosol] + H+ [cytosol] + Phosphate [cytosol] + Beta-1,3/1,4-glucan (Barley, n=4, Glc beta1->3,4 Glc) [cytosol]

31. Glycine betaine transport via ABC system (GLYBabc)
   ATP [cytosol] + H2O [cytosol] + Glycine betaine [extracellular space] → ADP [cytosol] + Glycine betaine [cytosol] + H+ [cytosol] + Phosphate [cytosol]
   Genes: WP_085019058.1 and WP_085019059.1 and WP_085019060.1 and WP_085019061.1

32. Glycine betaine transport via proton symport, reversible (GLYBt2r)
   Glycine betaine [extracellular space] + H+ [extracellular space] ⇌ Glycine betaine [cytosol] + H+ [cytosol]
   Genes: WP_085020929.1

33. Sn-Glycerol 3-phosphate transport via ABC system (GLYC3Pabc), EC 3.6.3.20
   ATP [cytosol] + H2O [cytosol] + Glycerol 3-phosphate [extracellular space] → ADP [cytosol] + Glycerol 3-phosphate [cytosol] + H+ [cytosol] + Phosphate [cytosol]
   Genes: WP_085017670.1 and WP_085017818.1 and WP_085021565.1

34. Glycerol transport via uniport (facilitated diffusion) (GLYCt1)
   Glycerol [extracellular space] → Glycerol [cytosol]
   Genes: WP_085021421.1

35. GMP transport inout via proton symport (GMPt6)
   GMP [extracellular space] + H+ [extracellular space] ⇌ GMP [cytosol] + H+ [cytosol]

36. Hexadecanoate transport via proton symport (HDCAt2pp)
   H+ [periplasm] + Hexadecanoate (n-C16:0) [periplasm] → H+ [cytosol] + Hexadecanoate (n-C16:0) [cytosol]
   Genes: WP_085021198.1

37. Hexanesulfonate transport via ABC system (HEXSabc)
   ATP [cytosol] + H2O [cytosol] + Hexanesulfonate [extracellular space] → ADP [cytosol] + H+ [cytosol] + Phosphate [cytosol] + Hexanesulfonate [cytosol]

38. Mercury transport (HGt)
   Hg2+ [extracellular space] ⇌ Hg2+ [cytosol]
   Genes: WP_085021680.1

39. L histidine reversible transport via proton symport (HISt2r)
   H+ [extracellular space] + L-Histidine [extracellular space] ⇌ H+ [cytosol] + L-Histidine [cytosol]
   Genes: WP_085017647.1

40. Hydroquinone transport inout via proton symport (HQNt6)
   H+ [extracellular space] + Hydroquinone [extracellular space] ⇌ H+ [cytosol] + Hydroquinone [cytosol]

41. Isocitrate transport in via Mg complex (ICITt10)
   H+ [extracellular space] + Magnesium [extracellular space] + Isocitrate [extracellular space] → H+ [cytosol] + Isocitrate [cytosol] + Magnesium [cytosol]
   Genes: WP_085020970.1

42. Potassium ABC transporter (Kabc), EC 3.6.3.12
   ATP [cytosol] + H2O [cytosol] + Potassium [extracellular space] → ADP [cytosol] + H+ [cytosol] + Potassium [cytosol] + Phosphate [cytosol]
   Genes: WP_085018629.1 and WP_085018630.1 and WP_085018631.1

43. Potassium transport via uniport (facilitated diffusion) (Kt1)
   Potassium [extracellular space] → Potassium [cytosol]
   Genes: WP_085018682.1

44. Lactose transport via ABC system (import) (LCTSabc)
   ATP [cytosol] + H2O [cytosol] + Lactose [extracellular space] → ADP [cytosol] + H+ [cytosol] + Lactose [cytosol] + Phosphate [cytosol]
   Genes: WP_085021233.1 and WP_085021256.1 and WP_085021352.1

45. L LACt3 (L_LACt3)
   L-Lactate [cytosol] + H+ [extracellular space] → H+ [cytosol] + L-Lactate [extracellular space]
   Genes: WP_085018826.1

46. Laminoribiose transport via ABC-transporter (LMN2abc)
   ATP [cytosol] + H2O [cytosol] + Laminaribiose [extracellular space] → ADP [cytosol] + H+ [cytosol] + Phosphate [cytosol] + Laminaribiose [cytosol]

47. L malate reversible transport via proton symport (MALt2r)
   H+ [extracellular space] + L-Malate [extracellular space] ⇌ H+ [cytosol] + L-Malate [cytosol]
   Genes: WP_085018154.1

48. Maltose transport via ABC system (MALTabc), EC 3.6.3.19
   ATP [cytosol] + H2O [cytosol] + Maltose [extracellular space] → ADP [cytosol] + H+ [cytosol] + Maltose [cytosol] + Phosphate [cytosol]
   Genes: (WP_085017672.1 and WP_085018817.1 and WP_085018856.1) or (WP_085018087.1 and WP_085018126.1 and WP_085018256.1)

49. MALTHPabc
   ATP [cytosol] + H2O [cytosol] + Maltoheptaose [extracellular space] → ADP [cytosol] + H+ [cytosol] + Maltoheptaose [cytosol] + Phosphate [cytosol]
   Genes: WP_085017672.1 and WP_085018817.1 and WP_085018856.1

50. L-methionine transport via ABC system (METabc)
   ATP [cytosol] + H2O [cytosol] + L-Methionine [extracellular space] → ADP [cytosol] + H+ [cytosol] + L-Methionine [cytosol] + Phosphate [cytosol]
   Genes: WP_085019326.1 and WP_085020820.1 and WP_085020821.1

51. Magnesium transport in/out via permease (no H+) (MGt5)
   Magnesium [extracellular space] → Magnesium [cytosol]
   Genes: WP_085020772.1 or WP_085021467.1

52. Mannitol transport via PEP:Pyr PTS (MNLpts)
   Phosphoenolpyruvate [cytosol] + D-Mannitol [extracellular space] → D-Mannitol 1-phosphate [cytosol] + Pyruvate [cytosol]

53. Manganese transport in via proton symport (MNt2)
   H+ [extracellular space] + Mn2+ [extracellular space] → H+ [cytosol] + Mn2+ [cytosol]
   Genes: WP_085018569.1 or WP_085020308.1

54. Molybdate transport via ABC system (MOBDabc), EC 3.6.3.29
   ATP [cytosol] + H2O [cytosol] + Molybdate [extracellular space] → ADP [cytosol] + H+ [cytosol] + Molybdate [cytosol] + Phosphate [cytosol]

55. Methanesulfonate transport via ABC system (MSO3abc)
   ATP [cytosol] + H2O [cytosol] + Methanesulfonate [extracellular space] → ADP [cytosol] + H+ [cytosol] + Methanesulfonate [cytosol] + Phosphate [cytosol]

56. Sodium proton antiporter (H:NA is 2) (NAt3_2)
   Sodium [cytosol] + 2 H+ [extracellular space] → 2 H+ [cytosol] + Sodium [extracellular space]
   Genes: WP_085018887.1 or WP_085019936.1

57. O-antigen unit (O5) translocase (OAO5t3pp)
   H+ [periplasm] + Undecaprenyl diphosphate galactose-rhamnose-mannose-abequose-acetyl [cytosol] → H+ [cytosol] + Undecaprenyl diphosphate galactose-rhamnose-mannose-abequose-acetyl [periplasm]

58. O-antigen unit (O5) translocase (OAO5t3ex)
   Undecaprenyl diphosphate galactose-rhamnose-mannose-abequose-acetyl [periplasm] → Undecaprenyl diphosphate galactose-rhamnose-mannose-abequose-acetyl [extracellular space]

59. Phosphate transport via ABC system (PIabc), EC 3.6.3.27
   ATP [cytosol] + H2O [cytosol] + Phosphate [extracellular space] → ADP [cytosol] + H+ [cytosol] + 2 Phosphate [cytosol]
   Genes: WP_085018836.1

60. L-proline transport via ABC system (PROabc)
   ATP [cytosol] + H2O [cytosol] + L-Proline [extracellular space] → ADP [cytosol] + H+ [cytosol] + Phosphate [cytosol] + L-Proline [cytosol]
   Genes: WP_085019058.1 and WP_085019059.1 and WP_085019060.1 and WP_085019061.1

61. L-serine transport via ABC system (periplasm) (SERabcpp)
   ATP [cytosol] + H2O [cytosol] + L-Serine [periplasm] → ADP [cytosol] + H+ [cytosol] + Phosphate [cytosol] + L-Serine [cytosol]
   Genes: WP_085018785.1 and WP_085018786.1 and WP_085018787.1 and WP_085018788.1 and WP_085021347.1

62. SKMt2
   H+ [extracellular space] + Shikimate [extracellular space] ⇌ H+ [cytosol] + Shikimate [cytosol]
   Genes: WP_085020191.1

63. Sulfate transport via ABC system (SULabc), EC 3.6.3.25
   ATP [cytosol] + H2O [cytosol] + Sulfate [extracellular space] → ADP [cytosol] + H+ [cytosol] + Phosphate [cytosol] + Sulfate [cytosol]
   Genes: WP_085017692.1

64. Taurine transport via ABC system (TAURabc), EC 3.6.3.36
   ATP [cytosol] + H2O [cytosol] + Taurine [extracellular space] → ADP [cytosol] + H+ [cytosol] + Phosphate [cytosol] + Taurine [cytosol]

65. Thymine transport inout via proton symport (THMt6)
   H+ [extracellular space] + Thymine [extracellular space] ⇌ H+ [cytosol] + Thymine [cytosol]

66. Trehalose  transport via ABC system (TREabc)
   ATP [cytosol] + H2O [cytosol] + Trehalose [extracellular space] → ADP [cytosol] + H+ [cytosol] + Phosphate [cytosol] + Trehalose [cytosol]
   Genes: WP_085017672.1 and WP_085018817.1 and WP_085018856.1

67. Thiosulfate transport via ABC system (TSULabc), EC 3.6.3.25
   ATP [cytosol] + H2O [cytosol] + Thiosulfate [extracellular space] → ADP [cytosol] + H+ [cytosol] + Phosphate [cytosol] + Thiosulfate [cytosol]
   Genes: WP_085017692.1

68. Tetradecanoate transport via proton symport (TTDCAt2pp)
   H+ [periplasm] + Tetradecanoate (n-C14:0) [periplasm] → H+ [cytosol] + Tetradecanoate (n-C14:0) [cytosol]
   Genes: WP_085020253.1

69. Urate permease (URATEt_1)
   H+ [extracellular space] + Urate [extracellular space] ⇌ H+ [cytosol] + Urate [cytosol]
   Genes: WP_085021480.1

70. Xanthine transport in via proton symport (XANt2)
   H+ [extracellular space] + Xanthine [extracellular space] → H+ [cytosol] + Xanthine [cytosol]
   Genes: WP_085021480.1

71. Xylotriose ABC transport (XYL3abc)
   ATP [cytosol] + H2O [cytosol] + Xylotriose [extracellular space] → ADP [cytosol] + H+ [cytosol] + Phosphate [cytosol] + Xylotriose [cytosol]

72. D-xylose transport via ABC system (XYLabc)
   ATP [cytosol] + H2O [cytosol] + D-Xylose [extracellular space] → ADP [cytosol] + H+ [cytosol] + Phosphate [cytosol] + D-Xylose [cytosol]
   Genes: (WP_085017672.1 and WP_085018817.1 and WP_085018856.1) or (WP_085017840.1 and WP_085020749.1 and WP_085021582.1) or (WP_085018238.1 and WP_085018240.1 and WP_085021300.1)

73. Oligo-xylan ABC transport (XYLANabc)
   ATP [cytosol] + H2O [cytosol] + Xylan (4 backbone units, 1 glcur side chain) [extracellular space] → ADP [cytosol] + H+ [cytosol] + Phosphate [cytosol] + Xylan (4 backbone units, 1 glcur side chain) [cytosol]

74. Xylobiose ABC transport (XYLBabc)
   ATP [cytosol] + H2O [cytosol] + Xylobiose [extracellular space] → ADP [cytosol] + H+ [cytosol] + Phosphate [cytosol] + Xylobiose [cytosol]

75. D-xylose transport in via proton symport (XYLt2)
   H+ [extracellular space] + D-Xylose [extracellular space] → H+ [cytosol] + D-Xylose [cytosol]
   Genes: WP_085019964.1

76. Calcium transport inout via proton antiporter (CAt4)
   Calcium [cytosol] + H+ [extracellular space] ⇌ H+ [cytosol] + Calcium [extracellular space]
   Genes: WP_085021879.1

77. Citrate transport in via Ca complex (CITt14)
   Calcium [extracellular space] + Citrate [extracellular space] + H+ [extracellular space] → Calcium [cytosol] + Citrate [cytosol] + H+ [cytosol]
   Genes: WP_085020970.1

78. Citrate transport in via Co complex (CITt13)
   Citrate [extracellular space] + Co2+ [extracellular space] + H+ [extracellular space] → Citrate [cytosol] + Co2+ [cytosol] + H+ [cytosol]
   Genes: WP_085020970.1

79. Cobalt (Co+2) transport via diffusion (extracellular to cytoplasm) (COBALTt5)
   Co2+ [cytosol] ⇌ Co2+ [extracellular space]
   Genes: WP_085020772.1

80. Citrate transport in via Zn complex (CITt15)
   Citrate [extracellular space] + H+ [extracellular space] + Zinc [extracellular space] → Citrate [cytosol] + H+ [cytosol] + Zinc [cytosol]
   Genes: WP_085020970.1

81. Zinc transport out via antiport (ZN2t4)
   Zinc [cytosol] + H+ [extracellular space] + Potassium [extracellular space] → H+ [cytosol] + Potassium [cytosol] + Zinc [extracellular space]
   Genes: WP_085019777.1

82. Copper transport via ABC system (Cuabc), EC 3.6.3.4
   ATP [cytosol] + H2O [cytosol] + Cu2+ [extracellular space] → ADP [cytosol] + Cu2+ [cytosol] + H+ [cytosol] + Phosphate [cytosol]
   Genes: WP_085021681.1

83. Copper export via ATPase (Cut1), EC 3.6.3.4
   ATP [cytosol] + Cu2+ [cytosol] + H2O [cytosol] → ADP [cytosol] + H+ [cytosol] + Phosphate [cytosol] + Cu2+ [extracellular space]
   Genes: WP_085021681.1 or WP_085021687.1

84. D-ribose transport via ABC system (RIBabc), EC 3.6.3.17
   ATP [cytosol] + H2O [cytosol] + D-Ribose [extracellular space] → ADP [cytosol] + H+ [cytosol] + Phosphate [cytosol] + D-Ribose [cytosol]
   Genes: (WP_085017672.1 and WP_085018817.1 and WP_085018856.1) or (WP_085017723.1 and WP_085017941.1 and WP_085020747.1 and WP_085020918.1) or (WP_085017724.1 and WP_085020747.1 and WP_085020918.1 and WP_085021147.1) or (WP_085020958.1 and WP_085020959.1 and WP_085020960.1 and WP_085020961.1)

85. D ribose transport out via ABC system (RIBabc1)
   ATP [cytosol] + H2O [cytosol] + D-Ribose [cytosol] → ADP [cytosol] + H+ [cytosol] + Phosphate [cytosol] + D-Ribose [extracellular space]
   Genes: WP_085017724.1 and WP_085020747.1 and WP_085020918.1 and WP_085021147.1

Genes: WP_085019964.1, WP_085020071.1, WP_085021879.1, WP_085021851.1, WP_085019777.1, WP_085019058.1, WP_085019059.1, WP_085019060.1, WP_085019061.1, WP_085020970.1, WP_085020772.1, WP_085021681.1, WP_085021687.1, WP_085020253.1, WP_085019849.1, WP_085019850.1, WP_085021726.1, WP_085017659.1, WP_085019818.1, WP_085021465.1, WP_085021376.1, WP_085018154.1, WP_085017672.1, WP_085018817.1, WP_085018856.1, WP_085020929.1, WP_085017670.1, WP_085017818.1, WP_085021565.1, WP_085021421.1, WP_085021198.1, WP_085021680.1, WP_085017647.1, WP_085018629.1, WP_085018630.1, WP_085018631.1, WP_085018682.1, WP_085021233.1, WP_085021256.1, WP_085021352.1, WP_085018826.1, WP_085018087.1, WP_085018126.1, WP_085018256.1, WP_085019326.1, WP_085020820.1, WP_085020821.1, WP_085021467.1, WP_085018569.1, WP_085020308.1, WP_085018887.1, WP_085019936.1, WP_085018836.1, WP_085017723.1, WP_085017941.1, WP_085020747.1, WP_085020918.1, WP_085017724.1, WP_085021147.1, WP_085020958.1, WP_085020959.1, WP_085020960.1, WP_085020961.1, WP_085018785.1, WP_085018786.1, WP_085018787.1, WP_085018788.1, WP_085021347.1, WP_085020191.1, WP_085017692.1, WP_085021480.1, WP_085017840.1, WP_085020749.1, WP_085021582.1, WP_085018238.1, WP_085018240.1, WP_085021300.1